Purine metabolism - Streptococcus intermedius JTH08
KEGG pathway sie00230
Organism: Streptococcus intermedius JTH08 (Prokaryotes > Bacteria > Bacilli > Streptococcus)
The steps and any description are KEGG's general ones. This genome's genes are matched to them by orthology.
Class: Metabolism > Nucleotide metabolism

De novo purine biosynthesis, PRPP + glutamine => IMP (module M00048, complete in this genome):
1. 5-Phospho-alpha-D-ribose 1-diphosphate + L-Glutamine => 5-Phosphoribosylamine. 5-Phosphoribosylamine + Diphosphate + L-Glutamate <=> L-Glutamine + 5-Phospho-alpha-D-ribose 1-diphosphate + H2O (R01072, EC 2.4.2.14). Catalysed by amidophosphoribosyltransferase: purF (SCIM_0024).
2. 5-Phosphoribosylamine => 5'-Phosphoribosylglycinamide. ATP + 5-Phosphoribosylamine + Glycine <=> ADP + Orthophosphate + 5'-Phosphoribosylglycinamide (R04144, EC 6.3.4.13). Catalysed by phosphoribosylamine---glycine ligase: purD (SCIM_0033).
3. 5'-Phosphoribosylglycinamide => 5'-Phosphoribosyl-N-formylglycinamide. 10-Formyltetrahydrofolate + 5'-Phosphoribosylglycinamide <=> Tetrahydrofolate + 5'-Phosphoribosyl-N-formylglycinamide (R04325, EC 2.1.2.2). Catalysed by phosphoribosylglycinamide formyltransferase 1: purN (SCIM_0026).
4. 5'-Phosphoribosyl-N-formylglycinamide => 2-(Formamido)-N1-(5'-phosphoribosyl)acetamidine. ATP + 5'-Phosphoribosyl-N-formylglycinamide + L-Glutamine + H2O <=> ADP + Orthophosphate + 2-(Formamido)-N1-(5'-phosphoribosyl)acetamidine + L-Glutamate (R04463, EC 6.3.5.3). Catalysed by phosphoribosylformylglycinamidine synthase: SCIM_0022.
5. 2-(Formamido)-N1-(5'-phosphoribosyl)acetamidine => Aminoimidazole ribotide. ATP + 2-(Formamido)-N1-(5'-phosphoribosyl)acetamidine <=> ADP + Orthophosphate + Aminoimidazole ribotide (R04208, EC 6.3.3.1). Catalysed by phosphoribosylformylglycinamidine cyclo-ligase: purM (SCIM_0025).
6. Aminoimidazole ribotide => 5-Carboxyamino-1-(5-phospho-D-ribosyl)imidazole. ATP + Aminoimidazole ribotide + HCO3- <=> ADP + Orthophosphate + 5-Carboxyamino-1-(5-phospho-D-ribosyl)imidazole (R07404, EC 6.3.4.18). Catalysed by 5-(carboxyamino)imidazole ribonucleotide synthase: purK (SCIM_0036).
7. 5-Carboxyamino-1-(5-phospho-D-ribosyl)imidazole <=> 1-(5-Phospho-D-ribosyl)-5-amino-4-imidazolecarboxylate (R07405, EC 5.4.99.18). Catalysed by 5-(carboxyamino)imidazole ribonucleotide mutase: purE (SCIM_0035).
8. 1-(5-Phospho-D-ribosyl)-5-amino-4-imidazolecarboxylate <=> 1-(5'-Phosphoribosyl)-5-amino-4-(N-succinocarboxamide)-imidazole. ATP + 1-(5-Phospho-D-ribosyl)-5-amino-4-imidazolecarboxylate + L-Aspartate <=> ADP + Orthophosphate + 1-(5'-Phosphoribosyl)-5-amino-4-(N-succinocarboxamide)-imidazole (R04591, EC 6.3.2.6). Catalysed by phosphoribosylaminoimidazole-succinocarboxamide synthase: SCIM_0021.
9. 1-(5'-Phosphoribosyl)-5-amino-4-(N-succinocarboxamide)-imidazole <=> 1-(5'-Phosphoribosyl)-5-amino-4-imidazolecarboxamide. 1-(5'-Phosphoribosyl)-5-amino-4-(N-succinocarboxamide)-imidazole <=> Fumarate + 1-(5'-Phosphoribosyl)-5-amino-4-imidazolecarboxamide (R04559, EC 4.3.2.2). Catalysed by adenylosuccinate lyase: purB (SCIM_0043).
10. 1-(5'-Phosphoribosyl)-5-amino-4-imidazolecarboxamide => 1-(5'-Phosphoribosyl)-5-formamido-4-imidazolecarboxamide. 10-Formyltetrahydrofolate + 1-(5'-Phosphoribosyl)-5-amino-4-imidazolecarboxamide <=> Tetrahydrofolate + 1-(5'-Phosphoribosyl)-5-formamido-4-imidazolecarboxamide (R04560, EC 2.1.2.3). Catalysed by phosphoribosylaminoimidazolecarboxamide formyltransferase / IMP cyclohydrolase: purH (SCIM_0028).
11. 1-(5'-Phosphoribosyl)-5-formamido-4-imidazolecarboxamide <=> IMP. IMP + H2O <=> 1-(5'-Phosphoribosyl)-5-formamido-4-imidazolecarboxamide (R01127, EC 3.5.4.10). Catalysed by phosphoribosylaminoimidazolecarboxamide formyltransferase / IMP cyclohydrolase: purH.

Guanine ribonucleotide biosynthesis, IMP => GDP,GTP (module M00050, complete in this genome):
1. IMP => Xanthosine 5'-phosphate. IMP + NAD+ + H2O <=> Xanthosine 5'-phosphate + NADH + H+ (R01130, EC 1.1.1.205). Catalysed by IMP dehydrogenase: guaB (SCIM_1696).
2. Xanthosine 5'-phosphate => GMP. ATP + Xanthosine 5'-phosphate + Ammonia <=> AMP + Diphosphate + GMP (R01230, EC 6.3.5.2). Catalysed by GMP synthase (glutamine-hydrolysing): guaA (SCIM_0865). Alternatively: ATP + Xanthosine 5'-phosphate + L-Glutamine + H2O <=> AMP + Diphosphate + GMP + L-Glutamate (R01231, EC 6.3.5.2). Catalysed by GMP synthase (glutamine-hydrolysing): guaA.
3. GMP <=> GDP. ATP + GMP <=> ADP + GDP (R00332, EC 2.7.4.8). Catalysed by guanylate kinase: gmk (SCIM_0367).
4. GDP <=> GTP. ATP + GDP <=> ADP + GTP (R00330, EC 2.7.4.6). Catalysed by nucleoside-diphosphate kinase: ndk (SCIM_0728).

Adenine ribonucleotide biosynthesis, IMP => ADP,ATP (module M00049, complete in this genome):
1. IMP => N6-(1,2-Dicarboxyethyl)-AMP. GTP + IMP + L-Aspartate <=> GDP + Orthophosphate + N6-(1,2-Dicarboxyethyl)-AMP (R01135, EC 6.3.4.4). Catalysed by adenylosuccinate synthase: purA (SCIM_0121).
2. N6-(1,2-Dicarboxyethyl)-AMP => AMP. N6-(1,2-Dicarboxyethyl)-AMP <=> Fumarate + AMP (R01083, EC 4.3.2.2). Catalysed by adenylosuccinate lyase: purB.
3. AMP <=> ADP. ATP + AMP <=> 2 ADP (R00127, EC 2.7.4.3). Catalysed by adenylate kinase: adk (SCIM_1534).
4. ADP <=> ATP. ATP + NDP <=> ADP + Nucleoside triphosphate (R00331, EC 2.7.4.6). Catalysed by nucleoside-diphosphate kinase: ndk.

Deoxyribonucleotide biosynthesis, ADP/GDP/CDP/UDP => dATP/dGTP/dCTP/dUTP (module M00053, complete in this genome):
1. ADP => dADP. dADP + Thioredoxin disulfide + H2O <=> Thioredoxin + ADP (R02017, EC 1.17.4.1). Catalysed by ribonucleoside-diphosphate reductase alpha chain: nrdE (SCIM_0589); ribonucleoside-diphosphate reductase beta chain: nrdF (SCIM_0587).
2. dADP <=> dATP. ATP + dADP <=> ADP + dATP (R01137, EC 2.7.4.6). Catalysed by nucleoside-diphosphate kinase: ndk.
3. New starting compound: GDP => dGDP. dGDP + Thioredoxin disulfide + H2O <=> GDP + Thioredoxin (R02019, EC 1.17.4.1). Catalysed by ribonucleoside-diphosphate reductase alpha chain: nrdE; ribonucleoside-diphosphate reductase beta chain: nrdF.
4. dGDP <=> dGTP. ATP + dGDP <=> ADP + dGTP (R01857, EC 2.7.4.6). Catalysed by nucleoside-diphosphate kinase: ndk.
5. New starting compound: CDP => dCDP. dCDP + Thioredoxin disulfide + H2O <=> Thioredoxin + CDP (R02024, EC 1.17.4.1). Catalysed by ribonucleoside-diphosphate reductase alpha chain: nrdE; ribonucleoside-diphosphate reductase beta chain: nrdF.
6. dCDP => dCTP. ATP + dCDP <=> ADP + dCTP (R02326, EC 2.7.4.6). Catalysed by nucleoside-diphosphate kinase: ndk.
7. New starting compound: UDP => dUDP. dUDP + Thioredoxin disulfide + H2O <=> Thioredoxin + UDP (R02018, EC 1.17.4.1). Catalysed by ribonucleoside-diphosphate reductase alpha chain: nrdE; ribonucleoside-diphosphate reductase beta chain: nrdF.
8. dUDP => dUTP. ATP + dUDP <=> ADP + dUTP (R02331, EC 2.7.4.6). Catalysed by nucleoside-diphosphate kinase: ndk.

Further reactions:
- Inosine <=> Hypoxanthine. Inosine + Orthophosphate <=> Hypoxanthine + alpha-D-Ribose 1-phosphate (R01863, EC 2.4.2.1). Catalysed by purine-nucleoside phosphorylase: SCIM_0610; purine-nucleoside phosphorylase: SCIM_0611.
- Guanosine <=> Guanine. Guanosine + Orthophosphate <=> Guanine + alpha-D-Ribose 1-phosphate (R02147, EC 2.4.2.1). Catalysed by purine-nucleoside phosphorylase: SCIM_0610; purine-nucleoside phosphorylase: SCIM_0611.
- D-Ribose 5-phosphate => 5-Phospho-alpha-D-ribose 1-diphosphate. ATP + D-Ribose 5-phosphate <=> AMP + 5-Phospho-alpha-D-ribose 1-diphosphate (R01049, EC 2.7.6.1). Catalysed by ribose-phosphate pyrophosphokinase: prs (SCIM_1035), prsA (SCIM_0017).
- 1-(5'-Phosphoribosyl)-5-amino-4-imidazolecarboxamide <=> 5-Amino-4-imidazolecarboxyamide. 1-(5'-Phosphoribosyl)-5-amino-4-imidazolecarboxamide + Diphosphate <=> 5-Amino-4-imidazolecarboxyamide + 5-Phospho-alpha-D-ribose 1-diphosphate (R04378, EC 2.4.2.7). Catalysed by adenine phosphoribosyltransferase: apt (SCIM_1094).
- Hypoxanthine => IMP. IMP + Diphosphate <=> Hypoxanthine + 5-Phospho-alpha-D-ribose 1-diphosphate (R01132, EC 2.4.2.8). Catalysed by hypoxanthine phosphoribosyltransferase: hpt (SCIM_0010).
- Adenine <=> Deoxyadenosine. Deoxyadenosine + Orthophosphate <=> Adenine + 2-Deoxy-D-ribose 1-phosphate (R02557, EC 2.4.2.1). Catalysed by purine-nucleoside phosphorylase: SCIM_0610; purine-nucleoside phosphorylase: SCIM_0611.
- dAMP <=> dADP. ATP + dAMP <=> ADP + dADP (R01547, EC 2.7.4.3). Catalysed by adenylate kinase: adk.
- Deoxyinosine <=> Hypoxanthine. Deoxyinosine + Orthophosphate <=> Hypoxanthine + 2-Deoxy-D-ribose 1-phosphate (R02748, EC 2.4.2.1). Catalysed by purine-nucleoside phosphorylase: SCIM_0610; purine-nucleoside phosphorylase: SCIM_0611.
- AMP <=> Adenine. AMP + Diphosphate <=> Adenine + 5-Phospho-alpha-D-ribose 1-diphosphate (R00190, EC 2.4.2.7). Catalysed by adenine phosphoribosyltransferase: apt.
- Adenosine <=> Adenine. Adenosine + Orthophosphate <=> Adenine + alpha-D-Ribose 1-phosphate (R01561, EC 2.4.2.1). Catalysed by purine-nucleoside phosphorylase: SCIM_0610; purine-nucleoside phosphorylase: SCIM_0611.
- Xanthine => Xanthosine 5'-phosphate. Xanthosine 5'-phosphate + Diphosphate <=> Xanthine + 5-Phospho-alpha-D-ribose 1-diphosphate (R02142, EC 2.4.2.22, 2.4.2.8). Catalysed by hypoxanthine phosphoribosyltransferase: hpt; xanthine phosphoribosyltransferase: SCIM_0854.
- Xanthosine <=> Xanthine. Xanthosine + Orthophosphate <=> Xanthine + alpha-D-Ribose 1-phosphate (R02297, EC 2.4.2.1). Catalysed by purine-nucleoside phosphorylase: SCIM_0610; purine-nucleoside phosphorylase: SCIM_0611.
- Carbamoyl phosphate => HCO3- + Ammonia. ATP + Ammonia + HCO3- <=> ADP + Carbamoyl phosphate + H2O (R00150, EC 2.7.2.2). Catalysed by carbamate kinase: arcC (SCIM_0508).
- ATP => dATP. ATP + Formate <=> dATP + CO2 + H2O (R11634, EC 1.1.98.6). Catalysed by ribonucleoside-triphosphate reductase (formate): SCIM_1586.
- GMP => IMP. IMP + Ammonia + NADP+ <=> GMP + NADPH + H+ (R01134, EC 1.7.1.7). Catalysed by GMP reductase: SCIM_0853.
- Guanine => GMP. GMP + Diphosphate <=> Guanine + 5-Phospho-alpha-D-ribose 1-diphosphate (R01229, EC 2.4.2.22, 2.4.2.8). Catalysed by hypoxanthine phosphoribosyltransferase: hpt; xanthine phosphoribosyltransferase: SCIM_0854.
- dGTP => dGMP. dGTP + H2O <=> dGMP + Diphosphate (R01855, EC 3.6.1.-). Catalysed by XTP/dITP diphosphohydrolase: SCIM_1212.
- dGMP <=> dGDP. ATP + dGMP <=> ADP + dGDP (R02090, EC 2.7.4.8). Catalysed by guanylate kinase: gmk.
- N6-Succino-2-amino-2'-deoxyadenylate => dZMP. N6-Succino-2-amino-2'-deoxyadenylate <=> dZMP + Fumarate (R12851, EC 4.3.2.2). Catalysed by adenylosuccinate lyase: purB.
- dZMP => dZDP. dZMP + ATP <=> dZDP + ADP (R12852, EC 2.7.4.8). Catalysed by guanylate kinase: gmk.
- dZDP => dZTP. dZDP + ATP <=> dZTP + ADP (R12853, EC 2.7.4.6). Catalysed by nucleoside-diphosphate kinase: ndk.
- Deoxyguanosine <=> Guanine. Deoxyguanosine + Orthophosphate <=> Guanine + 2-Deoxy-D-ribose 1-phosphate (R01969, EC 2.4.2.1). Catalysed by purine-nucleoside phosphorylase: SCIM_0610; purine-nucleoside phosphorylase: SCIM_0611.
- GTP => Guanosine 3'-diphosphate 5'-triphosphate. ATP + GTP <=> AMP + Guanosine 3'-diphosphate 5'-triphosphate (R00429, EC 2.7.6.5). Catalysed by GTP diphosphokinase / guanosine-3',5'-bis(diphosphate) 3'-diphosphatase: relA (SCIM_1432); GTP pyrophosphokinase: SCIM_1033.
- Guanosine 3',5'-bis(diphosphate) <=> GDP. Guanosine 3',5'-bis(diphosphate) + H2O <=> GDP + Diphosphate (R00336, EC 3.1.7.2). Catalysed by GTP diphosphokinase / guanosine-3',5'-bis(diphosphate) 3'-diphosphatase: relA.
- GTP => dGTP. GTP + Formate <=> dGTP + CO2 + H2O (R11633, EC 1.1.98.6). Catalysed by ribonucleoside-triphosphate reductase (formate): SCIM_1586.
- IDP <=> ITP. ATP + IDP <=> ADP + ITP (R00722, EC 2.7.4.6). Catalysed by nucleoside-diphosphate kinase: ndk.
- ITP => IMP. ITP + H2O <=> IMP + Diphosphate (R00720, EC 3.6.1.66). Catalysed by XTP/dITP diphosphohydrolase: SCIM_1212.
- ADP-ribose => D-Ribose 5-phosphate. ADP-ribose + H2O <=> AMP + D-Ribose 5-phosphate (R01054, EC 3.6.1.13, 3.6.1.-). Catalysed by ADP-ribose diphosphatase: SCIM_0477.
- alpha-D-Ribose 1-phosphate <=> D-Ribose 5-phosphate (R01057, EC 5.4.2.2). Catalysed by phosphoglucomutase: pgm (SCIM_1027), SCIM_1092.
- XTP => Xanthosine 5'-phosphate. XTP + H2O <=> Xanthosine 5'-phosphate + Diphosphate (R02720, EC 3.6.1.66). Catalysed by XTP/dITP diphosphohydrolase: SCIM_1212.
- dIDP <=> dITP. ATP + dIDP <=> ADP + dITP (R03530, EC 2.7.4.6). Catalysed by nucleoside-diphosphate kinase: ndk.
- dITP => 2'-Deoxyinosine 5'-phosphate. dITP + H2O <=> 2'-Deoxyinosine 5'-phosphate + Diphosphate (R03531, EC 3.6.1.66). Catalysed by XTP/dITP diphosphohydrolase: SCIM_1212.

Modules complete in this genome:
- De novo purine biosynthesis, PRPP + glutamine => IMP (M00048)
- Adenine ribonucleotide biosynthesis, IMP => ADP,ATP (M00049)
- Guanine ribonucleotide biosynthesis, IMP => GDP,GTP (M00050)
- Deoxyribonucleotide biosynthesis, ADP/GDP/CDP/UDP => dATP/dGTP/dCTP/dUTP (M00053)
- PRPP biosynthesis, ribose-5P => PRPP (M00005)
